Organism: Lonicera japonica
Source: MapMan bin assignment (PLAZA 5.0)

Genes assigned to this bin (6):
Lj1A1188T44, Lj1A817G51, Lj2A305T54, Lj3C835T2, Lj6A695G24, Lj8A142T62

MapMan bin: Phytohormone action > gibberellin > modification and degradation > gibberellin 2-oxidase (Ga2-Ox)
Identifier: 11.6.3.4
Parent bin: Phytohormone action > gibberellin > modification and degradation
